AGORA2 Lachnoanaerobaculum saburreum F0468: Vitamin B2 metabolism
Organism: Lachnoanaerobaculum saburreum F0468
5 reactions and 7 genes.
Reactions are grouped by the subsystem they have in other AGORA2 strains.

- 4 Fe2+ + 4 proton + O2 → 4 Fe3+ + 2 Water in the cytoplasm. Ferroxidase (EC 1.16.3.1), encoded by HMPREF9970_RS00210.
- ATP + GTP → AMP + Guanosine 3-diphosphate 5-triphosphate + proton in the cytoplasm. GTP diphosphokinase (EC 2.7.6.5), encoded by HMPREF9970_RS02305 or HMPREF9970_RS00295 or HMPREF9970_RS05130 or HMPREF9970_RS12025.
- Water + NMN → hydrogenphosphate + N-Ribosylnicotinamide in the cytoplasm. 5-Nucleotidase (dTMP) (EC 3.1.3.35, 3.1.3.5, 3.1.3.89), encoded by HMPREF9970_RS00425.
- ATP + Riboflavin → ADP + FMN + proton in the cytoplasm. Riboflavin Kinase (EC 2.7.1.26), encoded by HMPREF9970_RS00475 and HMPREF9970_RS00475.
- ATP + FMN + proton → Flavin adenine dinucleotide oxidized + Diphosphate in the cytoplasm. FMN Adenylyltransferase (EC 2.7.7.2), encoded by HMPREF9970_RS00475 and HMPREF9970_RS00475.

Genes: HMPREF9970_RS00210, HMPREF9970_RS00475, HMPREF9970_RS02305, HMPREF9970_RS00295, HMPREF9970_RS05130, HMPREF9970_RS12025, HMPREF9970_RS00425